Phosphatidylcholine biosynthesis in Botrytis porri

Class: Phospholipid metabolism. Proteins placed by automatic annotation (unreviewed entries).

Member: phosphatidylethanolamine N-methyltransferase (EC 2.1.1.17). Genes: BPOR_0348g00030 (A0A4Z1KK56)
  a 1,2-diacyl-sn-glycero-3-phosphoethanolamine + S-adenosyl-L-methionine = a 1,2-diacyl-sn-glycero-3-phospho-N-methylethanolamine + S-adenosyl-L-homocysteine + H(+) [RHEA:11164]
Member: phosphatidyl-N-methylethanolamine N-methyltransferase (EC 2.1.1.71). Genes: BPOR_1164g00010 (A0A4Z1K6Y9)
  a 1,2-diacyl-sn-glycero-3-phospho-N-methylethanolamine + S-adenosyl-L-methionine = a 1,2-diacyl-sn-glycero-3-phospho-N,N-dimethylethanolamine + S-adenosyl-L-homocysteine + H(+) [RHEA:32735]
  a 1,2-diacyl-sn-glycero-3-phospho-N,N-dimethylethanolamine + S-adenosyl-L-methionine = a 1,2-diacyl-sn-glycero-3-phosphocholine + S-adenosyl-L-homocysteine + H(+) [RHEA:32739]
